Pathway: Styrene degradation - Streptomyces dengpaensis
KEGG pathway sdx00643
Organism: Streptomyces dengpaensis (Prokaryotes > Bacteria > Actinomycetota > Streptomyces)
The steps and any description are KEGG's general ones. This genome's genes are matched to them by orthology.
Class: Metabolism > Xenobiotics biodegradation and metabolism

Reactions:
  Homogentisate => 4-Maleylacetoacetate. Homogentisate + Oxygen <=> 4-Maleylacetoacetate (R02519, EC 1.13.11.5). Catalysed by homogentisate 1,2-dioxygenase: C4B68_01885, C4B68_02070, C4B68_32000.
  4-Fumarylacetoacetate => Fumarate + Acetoacetate. Acetoacetate + Fumarate <=> 4-Fumarylacetoacetate + H2O (R01364, EC 3.7.1.2). Catalysed by fumarylacetoacetase: fahA (C4B68_16715).
  Acrylamide => Acrylic acid. Acrylic acid + Ammonia <=> Acrylamide + H2O (R05551, EC 3.5.1.4). Catalysed by amidase: C4B68_03720, C4B68_03940, C4B68_07285, C4B68_16655.
  2-Phenylacetamide => Phenylacetic acid. 2-Phenylacetamide + H2O <=> Phenylacetic acid + Ammonia (R02540, EC 3.5.1.4). Catalysed by amidase: C4B68_03720, C4B68_03940, C4B68_07285, C4B68_16655.
  Phenylacetonitrile => Phenylacetic acid. Phenylacetonitrile + 2 H2O <=> Phenylacetic acid + Ammonia (R07855, EC 3.5.5.1). Catalysed by nitrilase: C4B68_01760.
